Organism: Zopfia rhizophila CBS 207.26. Proteins placed by automatic annotation (unreviewed entries).

Sub-pathway: L-tryptophan from chorismate
Step 4 of 5: indole-3-glycerol-phosphate synthase (EC 4.1.1.48); phosphoribosylanthranilate isomerase (EC 5.3.1.24); anthranilate synthase (EC 4.1.3.27). Genes: K469DRAFT_575320 (A0A6A6E557)
  1-(2-carboxyphenylamino)-1-deoxy-D-ribulose 5-phosphate + H(+) = (1S,2R)-1-C-(indol-3-yl)glycerol 3-phosphate + CO2 + H2O [RHEA:23476]
  N-(5-phospho-beta-D-ribosyl)anthranilate = 1-(2-carboxyphenylamino)-1-deoxy-D-ribulose 5-phosphate [RHEA:21540]
  chorismate + L-glutamine = anthranilate + pyruvate + L-glutamate + H(+) [RHEA:21732]
Step 5 of 5: tryptophan synthase (EC 4.2.1.20). Genes: K469DRAFT_708009 (A0A6A6DZX9)
  (1S,2R)-1-C-(indol-3-yl)glycerol 3-phosphate + L-serine = D-glyceraldehyde 3-phosphate + L-tryptophan + H2O [RHEA:10532]

Not placed at a step:
Other members. Genes: K469DRAFT_698094 (A0A6A6EGQ4)

Pathway: L-tryptophan biosynthesis (amino-acid biosynthesis) in Zopfia rhizophila CBS 207.26.
